EMBL GEMs Devriesea agamarum IMP2: Cofactor and Prosthetic Group Biosynthesis
Organism: Devriesea agamarum IMP2
88 reactions and 77 genes.
The model file names no subsystems; reactions are grouped by the subsystem or pathway that their identifiers have in BiGG, VMH, KEGG or MetaCyc, so a group may be only a fragment of its pathway.

1. 4-aminobenzoate synthase, EC 4.1.3.38
   4-amino-4-deoxychorismate → 4-Aminobenzoate + H+ + Pyruvate  (cytosol)
   Genes: WP_058234054.1 or WP_058235947.1

2. 1-deoxy-D-xylulose 5-phosphate synthase, EC 2.2.1.7
   Glyceraldehyde 3-phosphate + H+ + Pyruvate → CO2 + 1-deoxy-D-xylulose 5-phosphate  (cytosol)
   Genes: WP_058233913.1

3. 1-deoxy-D-xylulose reductoisomerase, EC 1.1.1.267
   1-deoxy-D-xylulose 5-phosphate + H+ + Nicotinamide adenine dinucleotide phosphate - reduced → 2-C-methyl-D-erythritol 4-phosphate + Nicotinamide adenine dinucleotide phosphate  (cytosol)
   Genes: WP_084253032.1

4. 2-C-methyl-D-erythritol 4-phosphate cytidylyltransferase, EC 2.7.7.60
   2-C-methyl-D-erythritol 4-phosphate + CTP + H+ → 4-(cytidine 5'-diphospho)-2-C-methyl-D-erythritol + Diphosphate  (cytosol)
   Genes: WP_084252772.1

5. 4-(cytidine 5'-diphospho)-2-C-methyl-D-erythritol kinase, EC 2.7.1.148
   4-(cytidine 5'-diphospho)-2-C-methyl-D-erythritol + ATP → 2-phospho-4-(cytidine 5'-diphospho)-2-C-methyl-D-erythritol + ADP + H+  (cytosol)
   Genes: WP_058233829.1

6. 2-C-methyl-D-erythritol 2,4-cyclodiphosphate synthase, EC 4.6.1.12
   2-phospho-4-(cytidine 5'-diphospho)-2-C-methyl-D-erythritol → 2-C-methyl-D-erythritol 2,4-cyclodiphosphate + CMP  (cytosol)
   Genes: WP_084252773.1

7. 2C-methyl-D-erythritol 2,4 cyclodiphosphate dehydratase
   2-C-methyl-D-erythritol 2,4-cyclodiphosphate + Nicotinamide adenine dinucleotide - reduced → 1-hydroxy-2-methyl-2-(E)-butenyl 4-diphosphate + H2O + Nicotinamide adenine dinucleotide  (cytosol)
   Genes: WP_058236008.1

8. 1-hydroxy-2-methyl-2-(E)-butenyl 4-diphosphate reductase (dmpp), EC 1.17.1.2
   H+ + 1-hydroxy-2-methyl-2-(E)-butenyl 4-diphosphate + Nicotinamide adenine dinucleotide - reduced → Dimethylallyl diphosphate + H2O + Nicotinamide adenine dinucleotide  (cytosol)
   Genes: WP_058233942.1 or WP_058235385.1

9. Dimethylallyltranstransferase, EC 2.5.1.1
   Dimethylallyl diphosphate + Isopentenyl diphosphate → Geranyl diphosphate + Diphosphate  (cytosol)
   Genes: WP_084253070.1

10. Geranyltranstransferase, EC 2.5.1.10
   Geranyl diphosphate + Isopentenyl diphosphate → Farnesyl diphosphate + Diphosphate  (cytosol)
   Genes: WP_084253070.1

11. Heme O synthase, EC 2.5.1.-
   Farnesyl diphosphate + H2O + Protoheme → Heme O + Diphosphate  (cytosol)

12. Octaprenyl pyrophosphate synthase, EC 2.5.1.90
   Farnesyl diphosphate + 5 Isopentenyl diphosphate → All-trans-Octaprenyl diphosphate + 5 Diphosphate  (cytosol)
   Genes: WP_058233732.1

13. 1,4-dihydroxy-2-naphthoate octaprenyltransferase
   1,4-Dihydroxy-2-naphthoate + All-trans-Octaprenyl diphosphate → 2-Demethylmenaquinone 8 + CO2 + H+ + Diphosphate  (cytosol)
   Genes: WP_058235285.1

14. S-adenosylmethione:2-demethylmenaquinone methyltransferase
   2-Demethylmenaquinone 8 + S-Adenosyl-L-methionine → S-Adenosyl-L-homocysteine + H+ + Menaquinone 8  (cytosol)
   Genes: WP_084252588.1

15. 1-hydroxy-2-methyl-2-(E)-butenyl 4-diphosphate reductase (ipdp), EC 1.17.1.2
   H+ + 1-hydroxy-2-methyl-2-(E)-butenyl 4-diphosphate + Nicotinamide adenine dinucleotide - reduced → H2O + Isopentenyl diphosphate + Nicotinamide adenine dinucleotide  (cytosol)
   Genes: WP_058233942.1 or WP_058235385.1

16. 5-amino-6-(5-phosphoribosylamino)uracil reductase, EC 1.1.1.193
   5-Amino-6-(5'-phosphoribosylamino)uracil + H+ + Nicotinamide adenine dinucleotide phosphate - reduced → 5-Amino-6-(5'-phosphoribitylamino)uracil + Nicotinamide adenine dinucleotide phosphate  (cytosol)
   Genes: WP_058233866.1

17. Pyrimidine phosphatase, EC 3.1.3.-
   5-Amino-6-(5'-phosphoribitylamino)uracil + H2O → 4-(1-D-Ribitylamino)-5-aminouracil + Phosphate  (cytosol)

18. Riboflavin synthase, EC 2.5.1.78
   4-(1-D-Ribitylamino)-5-aminouracil + 3,4-dihydroxy-2-butanone 4-phosphate → 6,7-Dimethyl-8-(1-D-ribityl)lumazine + 2 H2O + Phosphate  (cytosol)
   Genes: WP_058233809.1 and WP_084252619.1

19. Riboflavin synthase, EC 2.5.1.9
   2 6,7-Dimethyl-8-(1-D-ribityl)lumazine → 4-(1-D-Ribitylamino)-5-aminouracil + Riboflavin  (cytosol)
   Genes: WP_084252619.1 or (WP_058233809.1 and WP_084252619.1)

20. Riboflavin kinase, EC 2.7.1.26
   ATP + Riboflavin → ADP + FMN + H+  (cytosol)
   Genes: WP_058235540.1 or WP_084252786.1

21. FMN adenylyltransferase, EC 2.7.7.2
   ATP + FMN + H+ → Flavin adenine dinucleotide oxidized + Diphosphate  (cytosol)
   Genes: WP_058235540.1

22. FMN reductase, EC 1.5.1.39
   FMN + H+ + Nicotinamide adenine dinucleotide phosphate - reduced → Reduced FMN + Nicotinamide adenine dinucleotide phosphate  (cytosol)
   Genes: WP_058234560.1

23. Aspartate 1-decarboxylase, EC 4.1.1.15
   L-Aspartate + H+ → Beta-Alanine + CO2  (cytosol)
   Genes: WP_058235758.1 or WP_084252967.1

24. Pantothenate synthase, EC 6.3.2.1
   Beta-Alanine + ATP + (R)-Pantoate → AMP + H+ + (R)-Pantothenate + Diphosphate  (cytosol)
   Genes: WP_058233971.1 or WP_058234391.1

25. Pantothenate kinase, EC 2.7.1.33
   ATP + (R)-Pantothenate → D-4'-Phosphopantothenate + ADP + H+  (cytosol)
   Genes: WP_058235964.1

26. Phosphopantothenate-cysteine ligase, EC 6.3.2.5
   D-4'-Phosphopantothenate + CTP + L-Cysteine → N-((R)-4-Phosphopantothenoyl)-L-cysteine + CMP + H+ + Diphosphate  (cytosol)
   Genes: WP_058235673.1

27. Phosphopantothenoylcysteine decarboxylase, EC 4.1.1.36
   N-((R)-4-Phosphopantothenoyl)-L-cysteine + H+ → CO2 + Pantetheine 4'-phosphate  (cytosol)
   Genes: WP_058235673.1

28. Pantetheine-phosphate adenylyltransferase, EC 2.7.7.3
   ATP + H+ + Pantetheine 4'-phosphate → Dephospho-CoA + Diphosphate  (cytosol)
   Genes: WP_058234220.1

29. Dephospho-CoA kinase, EC 2.7.1.24
   ATP + Dephospho-CoA → ADP + Coenzyme A + H+  (cytosol)
   Genes: WP_058233949.1

30. Biotin synthase, EC 2.8.1.6
   Dethiobiotin + 2 Sulfur ⇌ Biotin + Hydrogen sulfide  (cytosol)
   Genes: WP_058234818.1

31. 3,4-Dihydroxy-2-butanone-4-phosphate synthase, EC 4.1.99.12
   D-Ribulose 5-phosphate → 3,4-dihydroxy-2-butanone 4-phosphate + Formate + H+  (cytosol)

32. Dihydrofolate synthase, EC 6.3.2.17
   ATP + Dihydropteroate + L-Glutamate → ADP + 7,8-Dihydrofolate + H+ + Phosphate  (cytosol)
   Genes: WP_058236004.1

33. Dihydrofolate reductase, EC 1.5.1.3
   7,8-Dihydrofolate + H+ + Nicotinamide adenine dinucleotide phosphate - reduced ⇌ Nicotinamide adenine dinucleotide phosphate + 5,6,7,8-Tetrahydrofolate  (cytosol)

34. Erythrose 4-phosphate dehydrogenase, EC 1.2.1.72
   D-Erythrose 4-phosphate + H2O + Nicotinamide adenine dinucleotide ⇌ 4-Phospho-D-erythronate + 2 H+ + Nicotinamide adenine dinucleotide - reduced  (cytosol)

35. Erythronate 4-phosphate (4per) dehydrogenase, EC 1.1.1.290
   4-Phospho-D-erythronate + Nicotinamide adenine dinucleotide ⇌ H+ + Nicotinamide adenine dinucleotide - reduced + 2-Oxo-3-hydroxy-4-phosphobutanoate  (cytosol)

36. O-Phospho-4-hydroxy-L-threonine:2-oxoglutarate aminotransferase, EC 2.6.1.52
   L-Glutamate + 2-Oxo-3-hydroxy-4-phosphobutanoate ⇌ 2-Oxoglutarate + O-Phospho-4-hydroxy-L-threonine  (cytosol)
   Genes: WP_058233848.1

37. 2-oxoglutarate decarboxylase, EC 4.1.1.71
   2-Oxoglutarate + H+ + Thiamine diphosphate → CO2 + Succinate semialdehyde-thiamin diphosphate anion  (cytosol)
   Genes: WP_084252977.1

38. 2-succinyl-6-hydroxy-2,4-cyclohexadiene 1-carboxylate synthase
   Isochorismate + Succinate semialdehyde-thiamin diphosphate anion → 2-Succinyl-6-hydroxy-2,4-cyclohexadiene-1-carboxylate + Pyruvate + Thiamine diphosphate  (cytosol)
   Genes: WP_084252977.1

39. O-succinylbenzoate-CoA synthase, EC 4.2.1.113
   2-Succinyl-6-hydroxy-2,4-cyclohexadiene-1-carboxylate → H2O + O-Succinylbenzoate  (cytosol)
   Genes: WP_058235952.1

40. O-succinylbenzoate-CoA ligase, EC 6.2.1.26
   ATP + Coenzyme A + O-Succinylbenzoate → AMP + Diphosphate + O-Succinylbenzoyl-CoA  (cytosol)
   Genes: WP_084253160.1

41. Naphthoate synthase, EC 4.1.3.36
   O-Succinylbenzoyl-CoA → Coenzyme A + 1,4-Dihydroxy-2-naphthoate  (cytosol)
   Genes: WP_058235951.1

42. Acidphosphatase, EC 3.1.3.2
   2 H2O + Thiamine diphosphate → H+ + 2 Phosphate + Thiamin  (cytosol)

43. 4-Hydroxy-L-threonine synthase, EC 4.2.3.1
   H2O + O-Phospho-4-hydroxy-L-threonine → 4-Hydroxy-L-threonine + Phosphate  (cytosol)
   Genes: WP_058235736.1

44. 4-Hydroxy-L-threonine kinase, EC 2.7.1
   4-Hydroxy-L-threonine + ATP → ADP + H+ + O-Phospho-4-hydroxy-L-threonine  (cytosol)

45. Glutathione oxidoreductase, EC 1.8.1.7
   Oxidized glutathione + H+ + Nicotinamide adenine dinucleotide phosphate - reduced ⇌ 2 Reduced glutathione + Nicotinamide adenine dinucleotide phosphate  (cytosol)
   Genes: WP_058234500.1 or WP_084252840.1

46. GTP cyclohydrolase I, EC 3.5.4.16
   GTP + H2O → 2-Amino-4-hydroxy-6-(erythro-1,2,3-trihydroxypropyl)dihydropteridine triphosphate + Formate + H+  (cytosol)
   Genes: WP_058235755.1

47. Dihydroneopterin triphosphate pyrophosphatase, EC 3.6.1.67
   2-Amino-4-hydroxy-6-(erythro-1,2,3-trihydroxypropyl)dihydropteridine triphosphate + H2O → Dihydroneopterin monophosphate + H+ + Diphosphate  (cytosol)
   Genes: WP_058234098.1 or WP_058235255.1 or WP_084252635.1 or WP_084252936.1 or WP_084253054.1

48. Dihydroneopterin monophosphate dephosphorylase, EC 3.6.1.-
   Dihydroneopterin monophosphate + H2O → Dihydroneopterin + Phosphate  (cytosol)
   Genes: WP_058235255.1 or WP_084253054.1

49. GTP diphosphokinase, EC 2.7.6.5
   ATP + GTP → AMP + Guanosine 3'-diphosphate 5'-triphosphate + H+  (cytosol)
   Genes: WP_084252640.1 or WP_084252829.1

50. Guanosine 3'-diphosphate 5'-triphosphate 3'-diphosphatase, EC 3.1.7.2
   Guanosine 3'-diphosphate 5'-triphosphate + H2O → GTP + Diphosphate  (cytosol)
   Genes: WP_058235638.1

51. Guanosine-5'-triphosphate,3'-diphosphate diphosphatase, EC 3.6.1.40
   Guanosine 3'-diphosphate 5'-triphosphate + H2O → H+ + Phosphate + Guanosine 3',5'-bis(diphosphate)  (cytosol)
   Genes: WP_058235640.1

52. Guanosine-3',5'-bis(diphosphate) 3'-diphosphatase, EC 3.1.7.2
   H2O + Guanosine 3',5'-bis(diphosphate) → GDP + Diphosphate  (cytosol)
   Genes: WP_058235638.1

53. Hydroxyethylthiazole kinase, EC 2.7.1.50
   4-Methyl-5-(2-hydroxyethyl)-thiazole + ATP → 4-Methyl-5-(2-phosphoethyl)-thiazole + ADP + H+  (cytosol)

54. Thiamine-phosphate diphosphorylase, EC 2.5.1.3
   2-Methyl-4-amino-5-hydroxymethylpyrimidine diphosphate + 4-Methyl-5-(2-phosphoethyl)-thiazole + H+ → Diphosphate + Thiamin monophosphate  (cytosol)
   Genes: WP_058234870.1

55. Thiamine-phosphate kinase, EC 2.7.4.16
   ATP + Thiamin monophosphate → ADP + Thiamine diphosphate  (cytosol)
   Genes: WP_084253088.1

56. Hydroxymethylpyrimidine kinase (ATP), EC 2.7.1.49
   4-Amino-5-hydroxymethyl-2-methylpyrimidine + ATP → 4-Amino-2-methyl-5-phosphomethylpyrimidine + ADP + H+  (cytosol)
   Genes: WP_058234870.1 or WP_058234973.1

57. Phosphomethylpyrimidine kinase, EC 2.7.4.7
   4-Amino-2-methyl-5-phosphomethylpyrimidine + ATP → 2-Methyl-4-amino-5-hydroxymethylpyrimidine diphosphate + ADP  (cytosol)
   Genes: WP_058234870.1 or WP_058234973.1

58. Isochorismate synthase, EC 5.4.4.2
   Chorismate ⇌ Isochorismate  (cytosol)
   Genes: WP_058234458.1

59. Isochorismatase, EC 3.3.2.1
   H2O + Isochorismate → 2,3-Dihydro-2,3-dihydroxybenzoate + Pyruvate  (cytosol)
   Genes: WP_084253101.1

60. 2,3-dihydro-2,3-dihydroxybenzoate dehydrogenase, EC 1.3.1.28
   2,3-Dihydro-2,3-dihydroxybenzoate + Nicotinamide adenine dinucleotide ⇌ 2,3-Dihydroxybenzoate + H+ + Nicotinamide adenine dinucleotide - reduced  (cytosol)
   Genes: WP_058234457.1

61. 2,3-dihydroxybenzoate adenylate synthase, EC 2.7.7.58
   2,3-Dihydroxybenzoate + ATP + H+ → (2,3-Dihydroxybenzoyl)adenylate + Diphosphate  (cytosol)
   Genes: WP_058235065.1

62. Enterochelin synthase
   3 (2,3-Dihydroxybenzoyl)adenylate + 3 L-seryl-AMP → 6 AMP + Enterochelin + 6 H+  (cytosol)

63. 3-methyl-2-oxobutanoate hydroxymethyltransferase, EC 2.1.2.11
   3-Methyl-2-oxobutanoate + H2O + 5,10-Methylenetetrahydrofolate → 2-Dehydropantoate + 5,6,7,8-Tetrahydrofolate  (cytosol)
   Genes: WP_058234070.1

64. 2-dehydropantoate 2-reductase, EC 1.1.1.169
   2-Dehydropantoate + H+ + Nicotinamide adenine dinucleotide phosphate - reduced → Nicotinamide adenine dinucleotide phosphate + (R)-Pantoate  (cytosol)
   Genes: WP_058234240.1

65. NAD diphosphatase, EC 3.6.1.9
   H2O + Nicotinamide adenine dinucleotide → AMP + 2 H+ + NMN  (cytosol)
   Genes: WP_058235991.1 or WP_084253090.1

66. Nicotinamide-nucleotide adenylyltransferase, EC 2.7.7.18
   ATP + H+ + NMN → Nicotinamide adenine dinucleotide + Diphosphate  (cytosol)
   Genes: WP_058235230.1

67. NAD kinase, EC 2.7.1.23
   ATP + Nicotinamide adenine dinucleotide → ADP + H+ + Nicotinamide adenine dinucleotide phosphate  (cytosol)
   Genes: WP_058233855.1

68. NAD nucleosidase, EC 3.5.1.-
   H2O + Nicotinamide adenine dinucleotide → ADPribose + H+ + Nicotinamide  (cytosol)

69. Nicotinamidase, EC 3.5.1.19
   H2O + Nicotinamide → Nicotinate + Ammonium  (cytosol)
   Genes: WP_058234153.1

70. (L-seryl)adenylate synthase
   ATP + H+ + L-Serine ⇌ Diphosphate + L-seryl-AMP  (cytosol)
   Genes: WP_058235069.1

71. Coproporphyrinogen oxidase (O2 required), EC 1.3.3.3
   Coproporphyrinogen III + 2 H+ + O2 → 2 CO2 + 2 H2O + Protoporphyrinogen IX  (cytosol)
   Genes: WP_058235715.1

72. Protoporphyrinogen oxidase (aerobic), EC 1.3.3.4
   1.5 O2 + Protoporphyrinogen IX → 3 H2O + Protoporphyrin  (cytosol)
   Genes: WP_084252808.1

73. Ferrochelatase, EC 4.99.1.1
   Fe2+ + Protoporphyrin → 2 H+ + Protoheme  (cytosol)
   Genes: WP_058234630.1

74. Glutamate-1-semialdehyde aminotransferase, EC 5.4.3.8
   L-Glutamate 1-semialdehyde ⇌ 5-Amino-4-oxopentanoate  (cytosol)
   Genes: WP_058234634.1

75. Porphobilinogen synthase, EC 4.2.1.24
   2 5-Amino-4-oxopentanoate → H+ + 2 H2O + Porphobilinogen  (cytosol)
   Genes: WP_084252811.1

76. Hydroxymethylbilane synthase, EC 4.3.1.8
   H2O + 4 Porphobilinogen → Hydroxymethylbilane + 4 Ammonium  (cytosol)
   Genes: WP_084252810.1

77. Uroporphyrinogen-III synthase, EC 4.2.1.75
   Hydroxymethylbilane → H2O + Uroporphyrinogen III  (cytosol)
   Genes: WP_058234632.1

78. Uroporphyrinogen methyltransferase, EC 2.1.1.107
   2 S-Adenosyl-L-methionine + Uroporphyrinogen III → 2 S-Adenosyl-L-homocysteine + Dihydrosirohydrochlorin + H+  (cytosol)
   Genes: WP_084252621.1

79. Sirohydrochlorin dehydrogenase (NAD), EC 1.3.1.76
   Dihydrosirohydrochlorin + Nicotinamide adenine dinucleotide → H+ + Nicotinamide adenine dinucleotide - reduced + Sirohydrochlorin  (cytosol)
   Genes: WP_084252621.1

80. Sirohydrochlorin ferrochelatase, EC 4.99.1.4
   Fe2+ + Sirohydrochlorin → 3 H+ + Siroheme  (cytosol)
   Genes: WP_084252621.1

81. SHCHD3
   Dihydrosirohydrochlorin + Nicotinamide adenine dinucleotide → H+ + Nicotinamide adenine dinucleotide - reduced + Sirohydrochlorin 2  (cytosol)
   Genes: WP_084252621.1

82. Uroporphyrinogen decarboxylase (uroporphyrinogen III), EC 4.1.1.37
   4 H+ + Uroporphyrinogen III → 4 CO2 + Coproporphyrinogen III  (cytosol)
   Genes: WP_084253116.1

83. Glutamyl-tRNA reductase, EC 1.2.1.70
   L-Glutamyl-tRNA(Glu) + H+ + Nicotinamide adenine dinucleotide phosphate - reduced → L-Glutamate 1-semialdehyde + Nicotinamide adenine dinucleotide phosphate + TRNA (Glu)  (cytosol)
   Genes: WP_084252807.1

84. Glutamyl-tRNA synthetase, EC 6.1.1.24
   ATP + L-Glutamate + TRNA (Glu) → AMP + L-Glutamyl-tRNA(Glu) + Diphosphate  (cytosol)
   Genes: WP_084253148.1

85. Hypothetical enyme, EC 3.1.3.74
   H2O + Pyridoxamine 5'-phosphate → Phosphate + Pyridoxamine  (cytosol)
   Genes: WP_058233944.1

86. Pyridoxamine kinase, EC 2.7.1.35
   ATP + Pyridoxamine → ADP + H+ + Pyridoxamine 5'-phosphate  (cytosol)

87. Pyridoxine 5-phosphate phosphatase, EC 3.1.3.74
   H2O + Pyridoxine 5'-phosphate → Phosphate + Pyridoxine  (cytosol)
   Genes: WP_058233944.1 or WP_058234680.1 or WP_084252831.1

88. Pyridoxine kinase, EC 2.7.1.35
   ATP + Pyridoxine → ADP + H+ + Pyridoxine 5'-phosphate  (cytosol)